EMBL GEMs Chryseobacterium scophthalmum DSM 16779: Glutamate metabolism
Organism: Chryseobacterium scophthalmum DSM 16779
4 reactions and 3 genes.
The model file names no subsystems; reactions are grouped by the subsystem or pathway that their identifiers have in BiGG, VMH, KEGG or MetaCyc, so a group may be only a fragment of its pathway.

1. Glutamine synthetase (GLNS), EC 6.3.1.2
   ATP + L-Glutamate + Ammonium => ADP + L-Glutamine + H+ + Phosphate  (cytosol)
   Genes: WP_074231217.1

2. Glutamate dehydrogenase  NAD (GLUDxi), EC 1.4.1.4
   L-Glutamate + H2O + Nicotinamide adenine dinucleotide => 2-Oxoglutarate + H+ + Nicotinamide adenine dinucleotide - reduced + Ammonium  (cytosol)
   Genes: WP_074230667.1

3. Glutamate dehydrogenase (NADP) (GLUDy), EC 1.4.1.4
   L-Glutamate + H2O + Nicotinamide adenine dinucleotide phosphate <=> 2-Oxoglutarate + H+ + Nicotinamide adenine dinucleotide phosphate - reduced + Ammonium  (cytosol)
   Genes: WP_074230667.1

4. Glutaminase (GLUNpp), EC 6.3.5.5
   L-Glutamine + H2O => L-Glutamate + Ammonium  (periplasm)
   Genes: WP_074231824.1